Organism: Candida dubliniensis CD36. Proteins placed by automatic annotation (unreviewed entries).

Sub-pathway: alpha-D-mannose 1-phosphate from D-fructose 6-phosphate
Step 1 of 2: mannose-6-phosphate isomerase (EC 5.3.1.8). Genes: PMI1 (Cd36_23720, B9WCM9)
  D-mannose 6-phosphate = D-fructose 6-phosphate [RHEA:12356]
Step 2 of 2: phosphomannomutase (EC 5.4.2.8). Genes: Cd36_02340 (B9W735)
  alpha-D-mannose 1-phosphate = D-mannose 6-phosphate [RHEA:11140]

Sub-pathway: GDP-alpha-D-mannose from alpha-D-mannose 1-phosphate (GTP route)
Step 1 of 1: mannose-1-phosphate guanylyltransferase (EC 2.7.7.13). Genes: Cd36_87780 (B9WF11)
  alpha-D-mannose 1-phosphate + GTP + H(+) = GDP-alpha-D-mannose + diphosphate [RHEA:15229]

Pathway: GDP-alpha-D-mannose biosynthesis (nucleotide-sugar biosynthesis) in Candida dubliniensis CD36.
